Organism: Manihot esculenta
Source: MapMan bin assignment (MapMan store resource 540)

Genes assigned to this bin (1):
- LOC110628222 (integrator complex subunit 9 homolog)

MapMan bin: RNA processing > RNA modification > snRNA maturation > DSP snRNA processing complex > component DSP4
Identifier: 16.2.3.1.4
Parent bin: RNA processing > RNA modification > snRNA maturation > DSP snRNA processing complex
